A KEGG organism pathway
Organism: Spironucleus salmonicida (Eukaryotes > Protists > Metamonada > Diplomonads)
The steps and any description are KEGG's general ones. This genome's genes are matched to them by orthology.
Only part of this genome's gene assignments is listed here.

[Reactions]
  Carbamoyl phosphate => L-Citrulline. Carbamoyl phosphate + L-Ornithine <=> Orthophosphate + L-Citrulline (R01398, EC 2.1.3.3). Catalysed by ornithine carbamoyltransferase: SS50377_25124 (94299147).
  L-Glutamate <=> Ammonia. L-Glutamate + NADP+ + H2O <=> 2-Oxoglutarate + Ammonia + NADPH + H+ (R00248, EC 1.4.1.4). Catalysed by glutamate dehydrogenase (NADP+): SS50377_22792 (94296815), SS50377_22797 (94296820), SS50377_28790 (94302813).
  2-Oxoglutarate => L-Glutamate. L-Alanine + 2-Oxoglutarate <=> Pyruvate + L-Glutamate (R00258, EC 2.6.1.2). Catalysed by alanine transaminase: SS50377_26101 (94300124), SS50377_26137 (94300160), SS50377_26463 (94300486).
  2-Oxoglutarate => L-Glutamate. L-Aspartate + 2-Oxoglutarate <=> Oxaloacetate + L-Glutamate (R00355, EC 2.6.1.1). Catalysed by aspartate aminotransferase, mitochondrial: SS50377_21152 (94295175), SS50377_25037 (94299060).

Name of this pathway: Arginine biosynthesis - Spironucleus salmonicida
KEGG pathway ssao00220
Class: Metabolism > Amino acid metabolism
